Methylglyoxal degradation in Rhodnius neglectus

Class: Secondary metabolite metabolism. Proteins placed by automatic annotation (unreviewed entries).

Other members. Genes: A0A0P4VZF5
